Glutathione metabolism - Shewanella inventionis
KEGG pathway sinv00480
Organism: Shewanella inventionis (Prokaryotes > Bacteria > other Gammaproteobacteria > Shewanella)
Derived from the reference map by orthology, which does not show that the pathway is active here.
Class: Metabolism > Metabolism of other amino acids

[Glutathione biosynthesis, glutamate => glutathione (module M00118, complete in this genome)]
Step 1: L-Glutamate => gamma-L-Glutamyl-L-cysteine. ATP + L-Glutamate + L-Cysteine <=> ADP + Orthophosphate + gamma-L-Glutamyl-L-cysteine (R00894, EC 6.3.2.2). Catalysed by glutamate---cysteine ligase: gshA (K8B83_08510).
Step 2: gamma-L-Glutamyl-L-cysteine => Glutathione. ATP + gamma-L-Glutamyl-L-cysteine + Glycine <=> ADP + Orthophosphate + Glutathione (R00497, EC 6.3.2.3). Catalysed by glutathione synthase: K8B83_00835, gshB (K8B83_20555).

[Further reactions]
* NADPH + Glutathione disulfide => NADP+ + Glutathione. 2 Glutathione + NADP+ <=> Glutathione disulfide + NADPH + H+ (R00115, EC 1.8.1.7). Catalysed by glutathione reductase (NADPH): gorA (K8B83_01115).
* Glutathione => Glutathione disulfide. Hydrogen peroxide + 2 Glutathione <=> Glutathione disulfide + 2 H2O (R00274, EC 1.11.1.9). Catalysed by glutathione peroxidase: K8B83_17070, K8B83_17795.
* Glutathione => Cys-Gly + L-Glutamate. Glutathione + H2O <=> Cys-Gly + L-Glutamate (R00494, EC 3.4.19.13). Catalysed by gamma-glutamyltranspeptidase / glutathione hydrolase: ggt (K8B83_11335).
* Cys-Gly => Glycine + L-Cysteine. Cys-Gly + H2O <=> L-Cysteine + Glycine (R00899, EC 3.4.11.1, 3.4.11.2, 3.4.11.23, 3.4.13.-). Catalysed by leucyl aminopeptidase: pepA (K8B83_07250), K8B83_07445; aminopeptidase N: pepN (K8B83_13795), pepN (K8B83_19820); dipeptidase D: K8B83_07440; PepB aminopeptidase: pepB (K8B83_05910).
* Glutathione + L-Amino acid => (5-L-Glutamyl)-L-amino acid + Cys-Gly. Glutathione + L-Amino acid <=> Cys-Gly + (5-L-Glutamyl)-L-amino acid (R01262, EC 2.3.2.2). Catalysed by gamma-glutamyltranspeptidase / glutathione hydrolase: ggt.
* RX + Glutathione => R-S-Glutathione. RX + Glutathione <=> Halide + R-S-Glutathione (R03522, EC 2.5.1.18). Catalysed by glutathione S-transferase: K8B83_06645, K8B83_15465, K8B83_17100.
* R-S-Glutathione => R-S-Cysteinylglycine + L-Glutamate. R-S-Glutathione + H2O <=> R-S-Cysteinylglycine + L-Glutamate (R03916, EC 2.3.2.2). Catalysed by gamma-glutamyltranspeptidase / glutathione hydrolase: ggt.
* R-S-Cysteinylglycine => S-Substituted L-cysteine + Glycine. R-S-Cysteinylglycine + H2O <=> S-Substituted L-cysteine + Glycine (R04951, EC 3.4.11.1, 3.4.11.2, 3.4.11.23, 3.4.13.-). Catalysed by leucyl aminopeptidase: pepA, K8B83_07445; aminopeptidase N: pepN; dipeptidase D: K8B83_07440; PepB aminopeptidase: pepB.
* Glutathione => Glutathione disulfide. 2 Glutathione + ROOH <=> Glutathione disulfide + H2O + ROH (R12578, EC 1.11.1.27). Catalysed by glutaredoxin/glutathione-dependent peroxiredoxin: K8B83_00745.
* NADP+ => NADPH. Isocitrate + NADP+ <=> 2-Oxoglutarate + CO2 + NADPH + H+ (R00267, EC 1.1.1.42). Catalysed by isocitrate dehydrogenase: K8B83_13945.
* NADP+ => NADPH. 6-Phospho-D-gluconate + NADP+ <=> D-Ribulose 5-phosphate + CO2 + NADPH + H+ (R01528, EC 1.1.1.44). Catalysed by 6-phosphogluconate dehydrogenase: gndA (K8B83_16920).
* NADP+ => NADPH. beta-D-Glucose 6-phosphate + NADP+ <=> D-Glucono-1,5-lactone 6-phosphate + NADPH + H+ (R02736, EC 1.1.1.363, 1.1.1.49). Catalysed by glucose-6-phosphate 1-dehydrogenase: zwf (K8B83_11930).
* L-Ornithine => Putrescine. L-Ornithine <=> Putrescine + CO2 (R00670, EC 4.1.1.17). Catalysed by ornithine decarboxylase: K8B83_05285.
* Putrescine => Spermidine. S-Adenosylmethioninamine + Putrescine <=> 5'-Methylthioadenosine + Spermidine (R01920, EC 2.5.1.16). Catalysed by spermidine synthase: K8B83_05955.
* Cadaverine => Aminopropylcadaverine. S-Adenosylmethioninamine + Cadaverine <=> 5'-Methylthioadenosine + Aminopropylcadaverine (R08359, EC 2.5.1.16). Catalysed by spermidine synthase: K8B83_05955.

[Modules complete in this genome]
* Glutathione biosynthesis, glutamate => glutathione (M00118)
